Organism: Methanothermococcus okinawensis IH1, genome GCF_000179575.2 (Euryarchaeota); 3 of 12 orthologous groups of one pathway present.

- RlmK, 23S rRNA G2069 N7-methylase RlmK or C1962 C5-methylase RlmI (COG1092; EC 2.1.1.264): METOK_RS00515 (WP_157198893.1, 380 aa)
  guanosine(2069) in 23S rRNA + S-adenosyl-L-methionine = N(2)-methylguanosine(2069) in 23S rRNA + S-adenosyl-L-homocysteine + H(+)
- RlhA, 23S rRNA C2501 and tRNA U34 5'-hydroxylation protein RlhA/YrrN/YrrO (COG0826): METOK_RS04135 (WP_013866967.1, 345 aa), METOK_RS05660 (WP_013867260.1, 416 aa)
- YhaM, 23S rRNA maturation 3'-5' exoribonuclease YhaM (COG3481): METOK_RS01710 (WP_048058002.1, 235 aa)
Not found in this genome: RlmE (COG0293), RlmF (COG3129), RlmH (COG1576), RlmJ (COG2961), RlmL (COG0116), RlmM (COG2933), RlmN (COG0820), RluA (COG0564), MrnC (COG1939)

Pathway or system: 23S rRNA modification.
